L-methionine biosynthesis via de novo pathway in Tranquillimonas alkanivorans

Class: Amino-acid biosynthesis. Proteins placed by automatic annotation (unreviewed entries).

Sub-pathway: L-homocysteine from O-succinyl-L-homoserine
Step 1 of 1. Genes: metZ (SAMN04488047_101170, A0A1I5KKJ2)
  O-succinyl-L-homoserine + hydrogen sulfide = L-homocysteine + succinate [RHEA:27826]

Sub-pathway: L-homoserine from L-aspartate
Step 1 of 3: aspartate kinase (EC 2.7.2.4). Genes: SAMN04488047_102130 (A0A1I5M8P4)
  L-aspartate + ATP = 4-phospho-L-aspartate + ADP [RHEA:23776]
Step 2 of 3: aspartate-semialdehyde dehydrogenase (EC 1.2.1.11). Genes: asd (SAMN04488047_101399, A0A1I5L0A0)
  L-aspartate 4-semialdehyde + phosphate + NADP(+) = 4-phospho-L-aspartate + NADPH + H(+) [RHEA:24284]

Sub-pathway: O-acetyl-L-homoserine from L-homoserine
Step 1 of 1: homoserine O-acetyltransferase (EC 2.3.1.31). Genes: metAA (SAMN04488047_10866, A0A1I5R9S8)
  L-homoserine + acetyl-CoA = O-acetyl-L-homoserine + CoA [RHEA:13701]

Not placed at a step:
Other members. Genes: SAMN04488047_11188 (A0A1I5SM44)
